Heme O biosynthesis in Halopelagius longus

Class: Porphyrin-containing compound metabolism. Proteins placed by automatic annotation (unreviewed entries).

Sub-pathway: heme O from protoheme
Step 1 of 1: heme o synthase (EC 2.5.1.141). Genes: cyoE (DWB78_03825, A0A370ISC7)
  heme b + (2E,6E)-farnesyl diphosphate + H2O = Fe(II)-heme o + diphosphate [RHEA:28070]
